Organism: Pantoea ananatis LMG 20103, genome GCF_000025405.2 (Gammaproteobacteria); 11 of 12 orthologous groups of one pathway present.

- MetL1, Aspartate kinase (COG0527; EC 2.7.2.4): PANA_RS01345 (WP_013024147.1, 450 aa), PANA_RS03390 (WP_013024550.1, 820 aa), PANA_RS19570 (WP_041457859.1, 811 aa)
- Asd, Aspartate-semialdehyde dehydrogenase (COG0136; EC 1.2.1.11): PANA_RS13535 (WP_014594188.1, 336 aa), PANA_RS18795 (WP_013027540.1, 369 aa)
- DapA, 4-hydroxy-tetrahydrodipicolinate synthase (COG0329; EC 4.3.3.7): PANA_RS02820 (WP_014595228.1, 306 aa), PANA_RS08090 (WP_013025466.1, 297 aa), PANA_RS12985 (WP_013026440.1, 309 aa), PANA_RS14260 (WP_014594282.1, 292 aa), PANA_RS20230 (WP_013027814.1, 294 aa)
- DapB, 4-hydroxy-tetrahydrodipicolinate reductase (COG0289; EC 1.17.1.8): PANA_RS03475 (WP_013024567.1, 271 aa)
- DapD, Tetrahydrodipicolinate N-succinyltransferase (COG2171; EC 2.3.1.117): PANA_RS04060 (WP_013024682.1, 274 aa)
- AbgB, N-acetyldiaminopimelate deacetylase (COG1473; EC 3.5.1.47): PANA_RS06465 (WP_013025148.1, 387 aa), PANA_RS09645 (WP_013025770.1, 367 aa), PANA_RS12205 (WP_041457702.1, 377 aa), PANA_RS16865 (WP_013027194.1, 384 aa), PANA_RS16880 (WP_013027197.1, 388 aa)
- DapF, Diaminopimelate epimerase (COG0253; EC 5.1.1.7): PANA_RS00855 (WP_015701292.1, 274 aa)
- LysA, Diaminopimelate decarboxylase (COG0019; EC 4.1.1.20): PANA_RS15860 (WP_019104749.1, 416 aa)
- ARO8, 2-aminoadipate aminotransferase (COG1167; EC 2.6.1.39): PANA_RS01170 (WP_014595034.1, 507 aa), PANA_RS13415 (WP_022623438.1, 497 aa), PANA_RS13585 (WP_014605356.1, 479 aa), PANA_RS19340 (WP_013027646.1, 496 aa)
- LysX, LysW-2-aminoadipate ligase (COG0189; EC 6.3.2.43): PANA_RS06715 (WP_014593292.1, 300 aa), PANA_RS16310 (WP_013027087.1, 314 aa)
- Lys2b, 2-aminoadipate reductase (COG3320; EC 1.2.1.31): PANA_RS06550 (WP_041457551.1, 368 aa)
Not found in this genome: Saccharopine reductase (COG1748)

Pathway or system: Lysine biosynthesis.
